# Vesicle trafficking > post-Golgi trafficking > clathrin coated vesicle (CCV) machinery > AP-3 cargo adaptor complex > large subunit delta (AP3D)

Organism: Setaria italica
Source: MapMan bin assignment (PLAZA 5.0)

Genes assigned to this bin (1):
- Seita.5G180300

Identifier: 22.3.1.4.1
Parent bin: Vesicle trafficking > post-Golgi trafficking > clathrin coated vesicle (CCV) machinery > AP-3 cargo adaptor complex
